MDP0000149535 targets (part 2 of 2)
Malus domestica, PlantRegMap

Method: promoter scan with the factor's binding motif, no further support

Genes with the motif in their promoter, continued:
MDP0000218248, MDP0000244844, MDP0000134936, MDP0000246418, MDP0000158445, MDP0000124069, MDP0000311776, MDP0000221956, MDP0000638242, MDP0000211216, MDP0000147890, MDP0000133621, MDP0000177804, MDP0000164582, MDP0000203294, MDP0000195381, MDP0000518257, MDP0000701272, MDP0000233575, MDP0000813740, MDP0000282169, MDP0000177055, MDP0000217917, MDP0000144525, MDP0000512885,
MDP0000263387, MDP0000656152, MDP0000522369, MDP0000436822, MDP0000214235, MDP0000174412, MDP0000138081, MDP0000385305, MDP0000828073, MDP0000197840, MDP0000286391, MDP0000168835, MDP0000241313, MDP0000204699, MDP0000871011, MDP0000168547, MDP0000121840, MDP0000207633, MDP0000174692, MDP0000311297, MDP0000196574, MDP0000910219, MDP0000222399, MDP0000251943, MDP0000138462,
MDP0000760371, MDP0000208065, MDP0000298866, MDP0000323088, MDP0000343280, MDP0000909922, MDP0000129295, MDP0000902338, MDP0000280452, MDP0000304482, MDP0000238401, MDP0000280526, MDP0000203199, MDP0000182082, MDP0000229348, MDP0000309741, MDP0000145321, MDP0000201631, MDP0000541805, MDP0000140475, MDP0000164042, MDP0000302300, MDP0000321131, MDP0000306837, MDP0000793752,
MDP0000255558, MDP0000165017, MDP0000205893, MDP0000145045, MDP0000122193, MDP0000941000, MDP0000177248, MDP0000307655, MDP0000307964, MDP0000818414, MDP0000260819, MDP0000313705, MDP0000148788, MDP0000308617, MDP0000253144, MDP0000436308, MDP0000270811, MDP0000251551, MDP0000766517, MDP0000144188, MDP0000037251, MDP0000250951, MDP0000175988, MDP0000226540, MDP0000222759,
MDP0000140067, MDP0000205735, MDP0000286844, MDP0000847149, MDP0000205356, MDP0000151153, MDP0000217554, MDP0000125021, MDP0000419552, MDP0000168516, MDP0000268087, MDP0000150310, MDP0000500215, MDP0000065154, MDP0000455019, MDP0000668702, MDP0000263654, MDP0000202143, MDP0000543856, MDP0000165749, MDP0000285569, MDP0000321755, MDP0000210007, MDP0000210939, MDP0000881736,
MDP0000171235, MDP0000922391, MDP0000887754, MDP0000207799, MDP0000655644, MDP0000223367, MDP0000936042, MDP0000775949, MDP0000139087, MDP0000797914, MDP0000164891, MDP0000700272, MDP0000512495, MDP0000651685, MDP0000237587, MDP0000170855, MDP0000141910, MDP0000401001, MDP0000129637, MDP0000268250, MDP0000226074, MDP0000296435, MDP0000251447, MDP0000124507, MDP0000122064,
MDP0000260963, MDP0000121853, MDP0000177436, MDP0000263618, MDP0000763615, MDP0000156379, MDP0000265796, MDP0000299534, MDP0000247941, MDP0000207564, MDP0000174114, MDP0000205433, MDP0000552419, MDP0000171922, MDP0000888328, MDP0000213640, MDP0000800300, MDP0000293044, MDP0000173208, MDP0000717305, MDP0000274668, MDP0000286312, MDP0000297780, MDP0000316664, MDP0000219924,
MDP0000144808, MDP0000122376, MDP0000778016, MDP0000196937, MDP0000378412, MDP0000269052, MDP0000815791, MDP0000088953, MDP0000580952, MDP0000274362, MDP0000127807, MDP0000302995, MDP0000160029, MDP0000626273, MDP0000196913, MDP0000291488, MDP0000897968, MDP0000173641, MDP0000319726, MDP0000408024, MDP0000226045, MDP0000239885, MDP0000241070, MDP0000131550, MDP0000266531,
MDP0000178796, MDP0000231304, MDP0000500395, MDP0000846070, MDP0000164415, MDP0000245507, MDP0000555376, MDP0000251099, MDP0000157974, MDP0000259626, MDP0000248430, MDP0000822805, MDP0000874828, MDP0000192956, MDP0000641254, MDP0000898327, MDP0000267261, MDP0000204955, MDP0000302745, MDP0000297225, MDP0000649644, MDP0000176224, MDP0000308970, MDP0000301451, MDP0000119275,
MDP0000559226, MDP0000685425, MDP0000181915, MDP0000917175, MDP0000336128, MDP0000152230, MDP0000120460, MDP0000356427, MDP0000266687, MDP0000184143, MDP0000722998, MDP0000298677, MDP0000408297, MDP0000138527, MDP0000240101, MDP0000171795, MDP0000138937, MDP0000153665, MDP0000822226, MDP0000185716, MDP0000334311, MDP0000174161, MDP0000177948, MDP0000319874, MDP0000218814,
MDP0000253904, MDP0000275924, MDP0000315936, MDP0000204575, MDP0000580653, MDP0000257326, MDP0000167114, MDP0000331809, MDP0000136272, MDP0000130133, MDP0000248012, MDP0000294380, MDP0000532342, MDP0000743449, MDP0000239532, MDP0000563979, MDP0000689991, MDP0000184942, MDP0000411575, MDP0000131540, MDP0000119925, MDP0000165243, MDP0000129617, MDP0000330957, MDP0000205921,
MDP0000895768, MDP0000709051, MDP0000244436, MDP0000266515, MDP0000210030, MDP0000446835, MDP0000172095, MDP0000151688, MDP0000145097, MDP0000290219, MDP0000206441, MDP0000193656, MDP0000196313, MDP0000134558, MDP0000893073, MDP0000352616, MDP0000231427, MDP0000312421, MDP0000802806, MDP0000334635, MDP0000198877, MDP0000135159, MDP0000265937, MDP0000277584, MDP0000145734,
MDP0000275798, MDP0000146568, MDP0000147322, MDP0000158089, MDP0000627622, MDP0000188392, MDP0000161243, MDP0000768132, MDP0000241462, MDP0000153823, MDP0000293980, MDP0000746652, MDP0000260010, MDP0000279540, MDP0000306760, MDP0000609966, MDP0000186694, MDP0000836961, MDP0000295428, MDP0000795863, MDP0000277149, MDP0000449711, MDP0000202936, MDP0000691718, MDP0000240383,
MDP0000826923, MDP0000228728, MDP0000299828, MDP0000210023, MDP0000495592, MDP0000249929, MDP0000334744, MDP0000143048, MDP0000532338, MDP0000270524, MDP0000224169, MDP0000384319, MDP0000200098, MDP0000208185, MDP0000272906, MDP0000476035, MDP0000441017, MDP0000253127, MDP0000168545, MDP0000158895, MDP0000870290, MDP0000231582, MDP0000153621, MDP0000321285, MDP0000353958,
MDP0000184625, MDP0000238099, MDP0000500661, MDP0000839354, MDP0000314667, MDP0000951881, MDP0000258604, MDP0000319736, MDP0000691789, MDP0000336576, MDP0000198104, MDP0000269370, MDP0000301533, MDP0000313040, MDP0000181717, MDP0000223669, MDP0000278899, MDP0000241335, MDP0000165239, MDP0000186872, MDP0000241763, MDP0000522572, MDP0000315378, MDP0000312131, MDP0000178691,
MDP0000271553, MDP0000384250, MDP0000280685, MDP0000185769, MDP0000152550, MDP0000307867, MDP0000196361, MDP0000162905, MDP0000800299, MDP0000298069, MDP0000308165, MDP0000941595, MDP0000230402, MDP0000195958, MDP0000165821, MDP0000206373, MDP0000126770, MDP0000252992, MDP0000192332, MDP0000538645, MDP0000255407, MDP0000773526, MDP0000932888, MDP0000246934, MDP0000178670,
MDP0000150878, MDP0000530609, MDP0000532243, MDP0000301808, MDP0000308925, MDP0000678612, MDP0000256496, MDP0000142785, MDP0000245379, MDP0000431456, MDP0000321365, MDP0000309760, MDP0000215279, MDP0000218522, MDP0000209897, MDP0000312606, MDP0000877129, MDP0000320690, MDP0000209919, MDP0000685186, MDP0000279733, MDP0000684769, MDP0000165991, MDP0000194135, MDP0000911385,
MDP0000905103, MDP0000289326, MDP0000787808, MDP0000725969, MDP0000251669, MDP0000246753, MDP0000461154, MDP0000579912, MDP0000139369, MDP0000685420, MDP0000218802, MDP0000253936, MDP0000864704, MDP0000948727, MDP0000162845, MDP0000497304, MDP0000255676, MDP0000359079, MDP0000294630, MDP0000271363, MDP0000173569, MDP0000272549, MDP0000368178, MDP0000637019, MDP0000542120,
MDP0000250917, MDP0000407999, MDP0000196922, MDP0000316281, MDP0000781178, MDP0000428028, MDP0000336631, MDP0000389969, MDP0000196373, MDP0000804580, MDP0000267830, MDP0000314066, MDP0000264244, MDP0000119559, MDP0000206050, MDP0000421226, MDP0000156980, MDP0000254571, MDP0000933163, MDP0000300795, MDP0000463846, MDP0000163236, MDP0000250487, MDP0000264982, MDP0000305711,
MDP0000139221, MDP0000336695, MDP0000826832, MDP0000197415, MDP0000322620, MDP0000335044, MDP0000949017, MDP0000256998, MDP0000682992, MDP0000263981, MDP0000255111, MDP0000165931, MDP0000687763, MDP0000271975, MDP0000850255, MDP0000119360, MDP0000166028, MDP0000295058, MDP0000265593, MDP0000259770, MDP0000707508, MDP0000451038, MDP0000007682, MDP0000191727, MDP0000893203,
MDP0000136380, MDP0000805706, MDP0000149030, MDP0000194613, MDP0000271775, MDP0000174754, MDP0000421759, MDP0000822077, MDP0000778140, MDP0000551528, MDP0000254790, MDP0000741065, MDP0000132671, MDP0000339787, MDP0000167866, MDP0000805898, MDP0000198880, MDP0000319191, MDP0000119722, MDP0000141448, MDP0000148136, MDP0000201859, MDP0000220675, MDP0000820525, MDP0000840369,
MDP0000148832, MDP0000641708, MDP0000264763, MDP0000493184, MDP0000352702, MDP0000303567, MDP0000141160, MDP0000322928, MDP0000484847, MDP0000161684, MDP0000849609, MDP0000234620, MDP0000240192, MDP0000199052, MDP0000221795, MDP0000630768, MDP0000283921, MDP0000776779, MDP0000138452, MDP0000208425, MDP0000158584, MDP0000209660, MDP0000317715, MDP0000146696, MDP0000147286,
MDP0000211866, MDP0000258801, MDP0000668782, MDP0000240390, MDP0000394761, MDP0000218227, MDP0000263530, MDP0000286895, MDP0000319574, MDP0000309933, MDP0000124781, MDP0000398831, MDP0000334586, MDP0000203907, MDP0000142188, MDP0000127763, MDP0000498797, MDP0000254096, MDP0000142966, MDP0000317885, MDP0000124829, MDP0000201258, MDP0000321444, MDP0000295688, MDP0000442509,
MDP0000301602, MDP0000286456, MDP0000031223, MDP0000126259, MDP0000657944, MDP0000134989, MDP0000633194, MDP0000139058, MDP0000121804, MDP0000200671, MDP0000266964, MDP0000244469, MDP0000327019, MDP0000133198, MDP0000127093, MDP0000279052, MDP0000245842, MDP0000294279, MDP0000201988, MDP0000254524, MDP0000412417, MDP0000203226, MDP0000279807, MDP0000751192, MDP0000159404,
MDP0000280339, MDP0000781698, MDP0000200810, MDP0000177416, MDP0000190839, MDP0000259172, MDP0000616932, MDP0000807487, MDP0000125344, MDP0000140831, MDP0000142196, MDP0000228328, MDP0000265633, MDP0000620990, MDP0000901915, MDP0000156312, MDP0000559039, MDP0000411586, MDP0000693014, MDP0000456172, MDP0000921402, MDP0000174930, MDP0000177692, MDP0000150764, MDP0000276369,
MDP0000328534, MDP0000356657, MDP0000353341, MDP0000245846, MDP0000349437, MDP0000472974, MDP0000480140, MDP0000338338, MDP0000218062, MDP0000371538, MDP0000835542, MDP0000183137, MDP0000294531, MDP0000152232, MDP0000789719, MDP0000950363, MDP0000312563, MDP0000167597, MDP0000420675, MDP0000118779, MDP0000255768, MDP0000220419, MDP0000538941, MDP0000539667, MDP0000133276,
MDP0000292844, MDP0000185169, MDP0000904445, MDP0000642832, MDP0000265760, MDP0000193489, MDP0000151604, MDP0000379910, MDP0000171642, MDP0000229393, MDP0000353547, MDP0000605632, MDP0000270244, MDP0000949110, MDP0000570413, MDP0000155416, MDP0000217516, MDP0000196647, MDP0000159423, MDP0000128082, MDP0000365289, MDP0000696814, MDP0000362033, MDP0000887330, MDP0000915255,
MDP0000145425, MDP0000247732, MDP0000780773, MDP0000666670, MDP0000665118, MDP0000319124, MDP0000351739, MDP0000316688, MDP0000252036, MDP0000157003, MDP0000870113, MDP0000243574, MDP0000833077, MDP0000186552, MDP0000208095, MDP0000927098, MDP0000138182, MDP0000131759, MDP0000232797, MDP0000135234, MDP0000562934, MDP0000262919, MDP0000255806, MDP0000156569, MDP0000218141,
MDP0000727333, MDP0000686610, MDP0000291544, MDP0000410590, MDP0000439076, MDP0000129839, MDP0000697945, MDP0000291866, MDP0000930688, MDP0000866611, MDP0000845743, MDP0000198439, MDP0000230104, MDP0000272757, MDP0000364675, MDP0000165740, MDP0000194814, MDP0000139211, MDP0000168308, MDP0000257717, MDP0000247496, MDP0000237183, MDP0000303666, MDP0000774664, MDP0000281547,
MDP0000205540, MDP0000480596, MDP0000126850, MDP0000137703, MDP0000290747, MDP0000691739, MDP0000861250, MDP0000136086, MDP0000181941, MDP0000249348, MDP0000290477, MDP0000317373, MDP0000417632, MDP0000324057, MDP0000149325, MDP0000239824, MDP0000665344, MDP0000039653, MDP0000194332, MDP0000219451, MDP0000244238, MDP0000137411, MDP0000430546, MDP0000395397, MDP0000187318,
MDP0000159551, MDP0000211617, MDP0000185489, MDP0000708299, MDP0000286329, MDP0000181073, MDP0000138076, MDP0000168264, MDP0000166886, MDP0000257390, MDP0000661908, MDP0000913030, MDP0000158598, MDP0000297061, MDP0000866809, MDP0000145358, MDP0000223686, MDP0000169102, MDP0000191568, MDP0000185838, MDP0000133203, MDP0000138489, MDP0000258542, MDP0000212313, MDP0000204114,
MDP0000142403, MDP0000358370, MDP0000202656, MDP0000345372, MDP0000530198, MDP0000947338, MDP0000271048, MDP0000201745, MDP0000271924, MDP0000652348, MDP0000232281, MDP0000405668, MDP0000931630, MDP0000184518, MDP0000125683, MDP0000229414, MDP0000444791, MDP0000255821, MDP0000927926, MDP0000236279, MDP0000133340, MDP0000128265, MDP0000438765, MDP0000253886, MDP0000308086,
MDP0000122935, MDP0000528616, MDP0000264403, MDP0000278159, MDP0000127521, MDP0000318868, MDP0000226874, MDP0000297352, MDP0000266314, MDP0000270966, MDP0000196881, MDP0000251923, MDP0000840031, MDP0000317421, MDP0000196762, MDP0000289294, MDP0000214838, MDP0000121055, MDP0000381010, MDP0000225588, MDP0000138293, MDP0000220986, MDP0000323049, MDP0000134918, MDP0000261391,
MDP0000172417, MDP0000238889, MDP0000164358, MDP0000621181, MDP0000628330, MDP0000581920, MDP0000287293, MDP0000325409, MDP0000168665, MDP0000280903, MDP0000602739, MDP0000128075, MDP0000175994, MDP0000283784, MDP0000342041, MDP0000868587, MDP0000268490, MDP0000187088, MDP0000274797, MDP0000131032, MDP0000130090, MDP0000254218, MDP0000232195, MDP0000316393, MDP0000885924,
MDP0000633462, MDP0000189577, MDP0000225005, MDP0000373126, MDP0000169093, MDP0000345385, MDP0000210334, MDP0000767179, MDP0000222136, MDP0000121175, MDP0000695555, MDP0000303579, MDP0000135711, MDP0000593675, MDP0000183819, MDP0000800756, MDP0000538483, MDP0000315733, MDP0000244555, MDP0000251025, MDP0000029783, MDP0000252977, MDP0000219580, MDP0000173686, MDP0000282912,
MDP0000329279, MDP0000160799, MDP0000487399, MDP0000145216, MDP0000323611, MDP0000639264, MDP0000320961, MDP0000789845, MDP0000598628, MDP0000259232, MDP0000450601, MDP0000179793, MDP0000147596, MDP0000237124, MDP0000260531, MDP0000235376, MDP0000123802, MDP0000304795, MDP0000218313, MDP0000812137, MDP0000314861, MDP0000302858, MDP0000563165, MDP0000188450, MDP0000716151,
MDP0000386705, MDP0000706005, MDP0000216403, MDP0000885154, MDP0000354168, MDP0000215030, MDP0000121634, MDP0000572319, MDP0000172471, MDP0000123443, MDP0000278433, MDP0000234583, MDP0000430544, MDP0000189624, MDP0000119246, MDP0000606400, MDP0000321078, MDP0000204289, MDP0000471592, MDP0000574636, MDP0000261329, MDP0000862046, MDP0000638153, MDP0000798684, MDP0000163771,
MDP0000910106, MDP0000333266, MDP0000274900, MDP0000321368, MDP0000519234, MDP0000229177, MDP0000284161, MDP0000713000, MDP0000143276, MDP0000277831, MDP0000149124, MDP0000504126, MDP0000178251, MDP0000212174, MDP0000153483, MDP0000641730, MDP0000148000, MDP0000218643, MDP0000294098, MDP0000203214, MDP0000700517, MDP0000291734, MDP0000260444, MDP0000218840, MDP0000215270,
MDP0000152700, MDP0000123832, MDP0000137339, MDP0000632237, MDP0000196216, MDP0000845901, MDP0000250118, MDP0000812621, MDP0000343864, MDP0000561057, MDP0000358881, MDP0000646524, MDP0000212366, MDP0000193050, MDP0000485329, MDP0000172678, MDP0000202137, MDP0000593225, MDP0000268313, MDP0000280882, MDP0000310247, MDP0000232445, MDP0000286969, MDP0000163822, MDP0000706981,
MDP0000905605, MDP0000128581, MDP0000707300, MDP0000611302, MDP0000299020, MDP0000279463, MDP0000388075, MDP0000787040, MDP0000197886, MDP0000579643, MDP0000463758, MDP0000148814, MDP0000661632, MDP0000195204, MDP0000211260, MDP0000162458, MDP0000754445, MDP0000293164, MDP0000231154, MDP0000300726, MDP0000201174, MDP0000137733, MDP0000127024, MDP0000509364, MDP0000194700,
MDP0000162019, MDP0000021756, MDP0000248140, MDP0000436064, MDP0000355624, MDP0000579840, MDP0000142456, MDP0000527695, MDP0000216502, MDP0000182615, MDP0000256500, MDP0000320298, MDP0000327756, MDP0000630691, MDP0000272942, MDP0000486277, MDP0000152599, MDP0000547266, MDP0000665186, MDP0000308297, MDP0000169913, MDP0000660991, MDP0000299506, MDP0000527995, MDP0000272120,
MDP0000207160, MDP0000156620, MDP0000276435, MDP0000221298, MDP0000624350, MDP0000201628, MDP0000852477, MDP0000152448, MDP0000119800, MDP0000590598, MDP0000230668, MDP0000273828, MDP0000136407, MDP0000174607, MDP0000277370, MDP0000233691, MDP0000231391, MDP0000207473, MDP0000303241, MDP0000114901, MDP0000142235, MDP0000161086, MDP0000205057, MDP0000163551, MDP0000279988,
MDP0000250954, MDP0000299983, MDP0000350902, MDP0000493213, MDP0000347338, MDP0000266449, MDP0000320781, MDP0000242396, MDP0000303653, MDP0000223172, MDP0000417799, MDP0000320108, MDP0000242006, MDP0000311681, MDP0000315100, MDP0000225179, MDP0000559225, MDP0000276361, MDP0000185402, MDP0000187045, MDP0000388769, MDP0000333421, MDP0000348299, MDP0000121997, MDP0000275619,
MDP0000134499, MDP0000786226, MDP0000906801, MDP0000737023, MDP0000487229, MDP0000189635, MDP0000234292, MDP0000244993, MDP0000189778, MDP0000280749, MDP0000233460, MDP0000551781, MDP0000895339, MDP0000438753, MDP0000246992, MDP0000300605, MDP0000322567, MDP0000223161, MDP0000161487, MDP0000703348, MDP0000056935, MDP0000261902, MDP0000169903, MDP0000281965, MDP0000155331,
MDP0000288540, MDP0000494401, MDP0000944044, MDP0000480237, MDP0000493959, MDP0000138284, MDP0000214674, MDP0000628931, MDP0000261507, MDP0000144712, MDP0000325406, MDP0000143709, MDP0000931057, MDP0000377232, MDP0000281540, MDP0000136163, MDP0000257415, MDP0000061330, MDP0000220093, MDP0000508991, MDP0000305338, MDP0000276724, MDP0000142174, MDP0000122651, MDP0000145440,
MDP0000768255, MDP0000257485, MDP0000424398, MDP0000169245, MDP0000461203, MDP0000259940, MDP0000717056, MDP0000123467, MDP0000514128, MDP0000276898, MDP0000169915, MDP0000429215, MDP0000122452, MDP0000871591, MDP0000829416, MDP0000167387, MDP0000138435, MDP0000211727, MDP0000197459, MDP0000284546, MDP0000297059, MDP0000600199, MDP0000146244, MDP0000304346, MDP0000250876,
MDP0000332383, MDP0000349479, MDP0000262725, MDP0000209577, MDP0000656428, MDP0000294648, MDP0000403857, MDP0000231656, MDP0000314811, MDP0000146509, MDP0000209761, MDP0000319520, MDP0000227346, MDP0000829083, MDP0000224773, MDP0000181718, MDP0000670560, MDP0000423776, MDP0000588798, MDP0000737454, MDP0000239446, MDP0000510604, MDP0000177896, MDP0000258943, MDP0000314595,
MDP0000393956, MDP0000192110, MDP0000333217, MDP0000355032, MDP0000227338, MDP0000675052, MDP0000555985, MDP0000315935, MDP0000212365, MDP0000152070, MDP0000915616, MDP0000290476, MDP0000257522, MDP0000709648, MDP0000142734, MDP0000248475, MDP0000221955, MDP0000204342, MDP0000214413, MDP0000256347, MDP0000140066, MDP0000268186, MDP0000174643, MDP0000151545, MDP0000317408,
MDP0000274634, MDP0000474655, MDP0000179728
